MapMan bin: Amino acid metabolism > biosynthesis > glutamate family > glutamate-derived amino acids > proline > main pathway > pyrroline-5-carboxylate reductase
Species: Prasinoderma coloniale
Database: MapMan bin assignment (PLAZA 5.0)
Identifier: 4.1.1.1.4.1.2
Parent bin: Amino acid metabolism > biosynthesis > glutamate family > glutamate-derived amino acids > proline > main pathway

Genes assigned to this bin (1):
- PRCOL_00005946
